Thiamine metabolism in Eubacterium siraeum 70 3
Subsystem of AGORA2 Eubacterium siraeum 70 3, a genome-scale metabolic model of Eubacterium siraeum 70 3, version 2.01. It holds 8 reactions and 10 genes.

reaction | equation | compartment | EC | gene rule | PMID
HETZK: hydroxyethylthiazole kinase | 4-Methyl-5-(2-hydroxyethyl)-thiazole + ATP => 4-Methyl-5-(2-phosphoethyl)-thiazole + ADP + H+ | cytosol | 2.7.1.50 | 657319.3.peg.201 | -
TMPPP: thiamine-phosphate diphosphorylase | 2-Methyl-4-amino-5-hydroxymethylpyrimidine diphosphate + 4-Methyl-5-(2-phosphoethyl)-thiazole + H+ => Diphosphate + Thiamin monophosphate | cytosol | 2.5.1.3 | 657319.3.peg.1984 | -
TMPPP_1: Thiamine-phosphate diphosphorylase | 2-Methyl-4-amino-5-hydroxymethylpyrimidine diphosphate + 4-Methyl-5-[2-(phosphonooxy)ethyl]-1,3-thiazole-2-carboxylate + 2 H+ <=> CO2 + Diphosphate + Thiamin monophosphate | cytosol | - | 657319.3.1984_5.peg | -
HMPK1: hydroxymethylpyrimidine kinase (ATP) | 4-Amino-5-hydroxymethyl-2-methylpyrimidine + ATP => 4-Amino-2-methyl-5-phosphomethylpyrimidine + ADP + H+ | cytosol | 2.7.1.49 | 657319.3.peg.1983 | -
PMPK: phosphomethylpyrimidine kinase | 4-Amino-2-methyl-5-phosphomethylpyrimidine + ATP => 2-Methyl-4-amino-5-hydroxymethylpyrimidine diphosphate + ADP | cytosol | 2.7.4.7 | 657319.3.1983_18.peg | -
THII: tRNA uracil 4-sulfurtransferase | Adenylyl-[ThiS protein] + S-sulfanylcysteine-[IscS protein] + NADPH <=> AMP + HS-[IscS protein] + NADP+ + Thiocarboxy-[ThiS protein] | cytosol | - | 657319.3.677_15.peg | -
THZPSN: thiazole phosphate synthesis | ATP + L-cysteine + 1-deoxy-D-xylulose 5-phosphate + L-tyrosine => 4-Hydroxy-benzyl alcohol + 4-Methyl-5-(2-phosphoethyl)-thiazole + L-alanine + AMP + CO2 + H2O + H+ + Diphosphate | cytosol | - | 657319.3.peg.2319 or 657319.3.peg.676 or 657319.3.peg.867 | -
TMDPK: Thiamin Pyrophosphokinase (Ec 2.7.6.2) | ATP + Thiamin => AMP + H+ + Thiamine diphosphate | cytosol | 2.7.6.2 | 657319.3.peg.1266 | -

Genes: 657319.3.peg.201, 657319.3.peg.1983, 657319.3.1983_18.peg, 657319.3.677_15.peg, 657319.3.peg.2319, 657319.3.peg.676, 657319.3.peg.867, 657319.3.peg.1266, 657319.3.peg.1984, 657319.3.1984_5.peg